Tetrahydrofolate interconversion in Daphnia pulex

Class: One-carbon metabolism. Proteins placed by automatic annotation (unreviewed entries).

Member: glycine hydroxymethyltransferase (EC 2.1.2.1). Genes: DAPPUDRAFT_52799 (E9GMU1), DAPPUDRAFT_301155 (E9HGN2)
  (6R)-5,10-methylene-5,6,7,8-tetrahydrofolate + glycine + H2O = (6S)-5,6,7,8-tetrahydrofolate + L-serine [RHEA:15481]
Member: methylenetetrahydrofolate reductase (NADPH) (EC 1.5.1.53); methylenetetrahydrofolate reductase [NAD(P)H] (EC 1.5.1.20). Genes: DAPPUDRAFT_301720 (E9HJT0)
  (6S)-5-methyl-5,6,7,8-tetrahydrofolate + NADP(+) = (6R)-5,10-methylene-5,6,7,8-tetrahydrofolate + NADPH + H(+) [RHEA:19817]
Member: methenyltetrahydrofolate cyclohydrolase (EC 3.5.4.9); formate--tetrahydrofolate ligase (EC 6.3.4.3). Genes: DAPPUDRAFT_198836 (E9GV59)
  (6R)-5,10-methenyltetrahydrofolate + H2O = (6R)-10-formyltetrahydrofolate + H(+) [RHEA:23700]
  (6S)-5,6,7,8-tetrahydrofolate + formate + ATP = (6R)-10-formyltetrahydrofolate + ADP + phosphate [RHEA:20221]
Other members. Genes: DAPPUDRAFT_248715 (E9GV26)
